Biotin metabolism in Fusobacterium nucleatum subsp animalis 11 3 2
Subsystem of AGORA2 Fusobacterium nucleatum subsp animalis 11 3 2, a genome-scale metabolic model of Fusobacterium nucleatum subsp animalis 11 3 2, version 2.01. It holds 16 reactions and 5 genes.

- L-alanine + proton + Pimeloyl-CoA <-> 8-Amino-7-oxononanoate + Carbon dioxide + Coenzyme A in the cytosol. 8-amino-7-oxononanoate synthase (EC 2.3.1.47), no gene assigned.
- 8-Amino-7-oxononanoate + S-Adenosyl-L-methionine <-> S-Adenosyl-4-methylthio-2-oxobutanoate + 7,8-Diaminononanoate in the cytosol. adenosylmethionine-8-amino-7-oxononanoate transaminase (EC 2.6.1.62), encoded by 457403.8.663.peg.
- ATP + Carbon dioxide + 7,8-Diaminononanoate -> ADP + Dethiobiotin + 3 proton + hydrogenphosphate in the cytosol. dethiobiotin synthase (EC 6.3.3.3), encoded by 457403.8.662.peg.
- S-Adenosyl-L-methionine + Dethiobiotin + Sulfur -> Biotin + 5-Deoxyadenosine + proton + L-methionine in the cytosol. Biotin synthase (EC 2.8.1.6), encoded by 457403.8.661.peg.
- Biotin amide + Water <-> Biotin + Ammonium in the cytosol. Biotin-amide amidohydrolase, encoded by HMPREF0401_RS10720.
- Biocytin + Water -> Biotin + L-lysine in the cytosol. Biotinidase (Biotin) (EC 3.5.1.12), encoded by HMPREF0401_RS10720.
- S-Adenosyl-L-methionine + Malonyl-CoA -> S-Adenosyl-L-homocysteine + Malonyl-CoA methyl ester in the cytosol. Malonyl-CoA methyltransferase BioC (EC 2.1.1.197), no gene assigned.
- proton + Malonyl-[acyl-carrier protein] + Malonyl-CoA methyl ester -> 3-ketoglutaryl-ACP methyl ester + Carbon dioxide + Coenzyme A in the cytosol. Malonyl-CoA condensation catalyzed by FabH, no gene assigned.
- 3-ketoglutaryl-ACP methyl ester + proton + Nicotinamide adenine dinucleotide phosphate - reduced -> 3-hydroxyglutaryl-ACP methyl ester + Nicotinamide adenine dinucleotide phosphate in the cytosol. 3-ketoacyl-ACP-reductase (FabG), no gene assigned.
- 3-hydroxyglutaryl-ACP methyl ester -> Enoylglutaryl-ACP methyl ester + Water in the cytosol. 3-hydroxyacyl-ACP-dehydratase (FabZ), no gene assigned.
- Enoylglutaryl-ACP methyl ester + proton + Nicotinamide adenine dinucleotide phosphate - reduced -> Glutaryl-ACP methyl ester + Nicotinamide adenine dinucleotide phosphate in the cytosol. Enoyl-ACP-reductase (FabI), no gene assigned.
- Glutaryl-ACP methyl ester + proton + Malonyl-[acyl-carrier protein] -> 3-ketopimeloyl-ACP methyl ester + acyl carrier protein + Carbon dioxide in the cytosol. Glutaryl-ACP condensation catalyzed by FabB or FabF, no gene assigned.
- 3-ketopimeloyl-ACP methyl ester + proton + Nicotinamide adenine dinucleotide phosphate - reduced -> 3-hydroxypimeloyl-ACP methyl ester + Nicotinamide adenine dinucleotide phosphate in the cytosol. 3-ketoacyl-ACP-reductase (FabG), no gene assigned.
- 3-hydroxypimeloyl-ACP methyl ester -> Enoylpimeloyl-ACP methyl ester + Water in the cytosol. 3-hydroxyacyl-ACP-dehydratase (FabZ), no gene assigned.
- Enoylpimeloyl-ACP methyl ester + proton + Nicotinamide adenine dinucleotide phosphate - reduced -> Nicotinamide adenine dinucleotide phosphate + Pimeloyl-ACP methyl ester in the cytosol. Enoyl-ACP-reductase (FabI), no gene assigned.
- Water + Pimeloyl-ACP methyl ester -> proton + methanol + Pimeloyl-ACP in the cytosol. Cleavage of ester from pimeloyl-ACP methyl ester (BioH) (EC 3.1.1.85), encoded by 457403.8.532_7.peg.

Genes: 457403.8.663.peg, HMPREF0401_RS10720, 457403.8.661.peg, 457403.8.662.peg, 457403.8.532_7.peg